Gut microbiome atlas model msp_0503: Folate biosynthesis
Organism: Coraliomargarita sp. CAG:312 (metagenomic species pangenome msp_0503)
13 reactions.
The model file names no subsystems; reactions are grouped by the subsystem or pathway that their identifiers have in BiGG, VMH, KEGG or MetaCyc, so a group may be only a fragment of its pathway.

- H2O + GTP -> Formamidopyrimidine nucleoside triphosphate in the cytosol. GTP 7,8-8,9-dihydrolase (EC 3.5.4.16), no gene assigned.
- H2O + Formamidopyrimidine nucleoside triphosphate <-> Formate + H+ + 2,5-Diaminopyrimidine nucleoside triphosphate in the cytosol. Formamidopyrimidine nucleoside triphosphate 7,8-8,9-dihydrolase (EC 3.5.4.16), no gene assigned.
- 2,5-Diaminopyrimidine nucleoside triphosphate <-> 2,5-Diamino-6-(5'-triphosphoryl-3',4'-trihydroxy-2'-oxopentyl)- amino-4-oxopyrimidine in the cytosol. GTP 7,8-8,9-dihydrolase (EC 3.5.4.16, 6.-.-.-), no gene assigned.
- 2,5-Diamino-6-(5'-triphosphoryl-3',4'-trihydroxy-2'-oxopentyl)- amino-4-oxopyrimidine -> H2O + 7,8-Dihydroneopterin 3'-triphosphate in the cytosol. 2-Amino-4-hydroxy-6-(erythro-1,2,3-trihydroxypropyl) (EC 3.5.4.16), no gene assigned.
- 7,8-Dihydroneopterin 3'-triphosphate <-> H+ + Triphosphate + 6-Pyruvoyltetrahydropterin in the cytosol. 2-Amino-4-hydroxy-6-(erythro-1,2,3-trihydroxypropyl) (EC 4.2.3.12), no gene assigned.
- 3 H2O + 7,8-Dihydroneopterin 3'-triphosphate -> 3 Phosphate + 3 H+ + Dihydroneopterin in the cytosol. 2-Amino-4-hydroxy-6-(erythro-1,2,3-trihydroxypropyl) (EC 3.1.3.1), no gene assigned.
- Dihydroneopterin <-> Glycolaldehyde + 6-hydroxymethyl dihydropterin in the cytosol. 2-Amino-4-hydroxy-6-(D-erythro-1,2,3-trihydroxypropyl)-7,8- (EC 4.1.2.25), no gene assigned.
- ABEE + 6-hydroxymethyl dihydropterin -> H2O + Dihydropteroate in the cytosol. 2-Amino-4-hydroxy-6-hydroxymethyl-7,8-dihydropteridine:4- (EC 2.5.1.15), no gene assigned.
- ATP + L-Glutamate + Dihydropteroate -> ADP + Phosphate + H+ + Dihydrofolate in the cytosol. 7,8-dihydropteroate:L-glutamate ligase (ADP-forming) (EC 6.3.2.12, 6.3.2.17), no gene assigned.
- ATP + 6-hydroxymethyl dihydropterin -> AMP + 2-Amino-4-hydroxy-6-hydroxymethyl-7-8-dihydropteridinediphosphate in the cytosol. ATP:2-amino-4-hydroxy-6-hydroxymethyl-7,8-dihydropteridine (EC 2.7.6.3), no gene assigned.
- ABEE + 2-Amino-4-hydroxy-6-hydroxymethyl-7-8-dihydropteridinediphosphate -> PPi + Dihydropteroate in the cytosol. 2-Amino-4-hydroxy-6-hydroxymethyl-7,8-dihydropteridine- (EC 2.5.1.15), no gene assigned.
- L-Glutamine + Chorismate -> L-Glutamate + ADC in the cytosol. chorismate:L-glutamine aminotransferase (EC 2.6.1.85), no gene assigned.
- ATP + L-Glutamate + Tetrahydrofolate -> ADP + Phosphate + H+ + THF-L-glutamate in the cytosol. Tetrahydrofolate:L-glutamate gamma-ligase (ADP-forming) (EC 6.3.2.17), no gene assigned.